L-arginine biosynthesis in Penicillium roqueforti FM164

Class: Amino-acid biosynthesis. Proteins placed by automatic annotation (unreviewed entries).

Sub-pathway: L-arginine from L-ornithine and carbamoyl phosphate
Step 3 of 3: argininosuccinate lyase (EC 4.3.2.1). Genes: argx (PROQFM164_S02g002331, W6Q741)
  2-(N(omega)-L-arginino)succinate = fumarate + L-arginine [RHEA:24020]

Sub-pathway: N(2)-acetyl-L-ornithine from L-glutamate
Step 1 of 4: amino-acid N-acetyltransferase (EC 2.3.1.1). Genes: arg2 (PROQFM164_S02g001795, W6QBW7)
  L-glutamate + acetyl-CoA = N-acetyl-L-glutamate + CoA + H(+) [RHEA:24292]
Step 1 of 4: amino-acid N-acetyltransferase (EC 2.3.1.1); glutamate N-acetyltransferase (EC 2.3.1.35). Genes: PROQFM164_S04g000917 (W6QJ40)
  L-glutamate + acetyl-CoA = N-acetyl-L-glutamate + CoA + H(+) [RHEA:24292]
  N(2)-acetyl-L-ornithine + L-glutamate = N-acetyl-L-glutamate + L-ornithine [RHEA:15349]

Not placed at a step:
Other members. Genes: arg-6 (PROQFM164_S01g001158, W6PZI4), arg-8 (PROQFM164_S06g000129, W6QK21), ARG1 (PROQFM164_S03g001256, W6QYA5)
